# Vesicle trafficking > post-Golgi trafficking > clathrin coated vesicle (CCV) machinery > AP-2 cargo adaptor complex > large subunit beta (AP1/2B)

Organism: Lolium perenne
Source: MapMan bin assignment (PLAZA 5.0)

Genes assigned to this bin (1):
- V3.Lp_chr4_0G20562

Identifier: 22.3.1.3.2
Parent bin: Vesicle trafficking > post-Golgi trafficking > clathrin coated vesicle (CCV) machinery > AP-2 cargo adaptor complex
